Organism: Enterovibrio nigricans DSM 22720. Proteins placed by automatic annotation (unreviewed entries).

Sub-pathway: L-histidine from 5-phospho-alpha-D-ribose 1-diphosphate
Step 1 of 9: ATP phosphoribosyltransferase (EC 2.4.2.17). Genes: hisG (SAMN02745132_01253, A0A1T4UBP9)
  1-(5-phospho-beta-D-ribosyl)-ATP + diphosphate = 5-phospho-alpha-D-ribose 1-diphosphate + ATP [RHEA:18473]
Step 3 of 9: phosphoribosyl-AMP cyclohydrolase (EC 3.5.4.19); phosphoribosyl-ATP diphosphatase (EC 3.6.1.31). Genes: hisI (SAMN02745132_01246, A0A1T4UAU1)
  1-(5-phospho-beta-D-ribosyl)-5'-AMP + H2O = 1-(5-phospho-beta-D-ribosyl)-5-[(5-phospho-beta-D-ribosylamino)methylideneamino]imidazole-4-carboxamide [RHEA:20049]
  1-(5-phospho-beta-D-ribosyl)-ATP + H2O = 1-(5-phospho-beta-D-ribosyl)-5'-AMP + diphosphate + H(+) [RHEA:22828]
Step 4 of 9: 1-(5-phosphoribosyl)-5-[(5-phosphoribosylamino)methylideneamino]imidazole-4-carboxamide isomerase (EC 5.3.1.16). Genes: hisA (SAMN02745132_01248, A0A1T4UBM9)
  1-(5-phospho-beta-D-ribosyl)-5-[(5-phospho-beta-D-ribosylamino)methylideneamino]imidazole-4-carboxamide = 5-[(5-phospho-1-deoxy-D-ribulos-1-ylimino)methylamino]-1-(5-phospho-beta-D-ribosyl)imidazole-4-carboxamide [RHEA:15469]
Step 5 of 9: imidazole glycerol-phosphate synthase (EC 4.3.2.10). Genes: hisF (SAMN02745132_01247, A0A1T4UB29)
  5-[(5-phospho-1-deoxy-D-ribulos-1-ylimino)methylamino]-1-(5-phospho-beta-D-ribosyl)imidazole-4-carboxamide + L-glutamine = D-erythro-1-(imidazol-4-yl)glycerol 3-phosphate + 5-amino-1-(5-phospho-beta-D-ribosyl)imidazole-4-carboxamide + L-glutamate + H(+) [RHEA:24793]
Step 5 of 9: imidazole glycerol-phosphate synthase (EC 4.3.2.10); glutaminase (EC 3.5.1.2). Genes: hisH (SAMN02745132_01249, A0A1T4UB31)
  5-[(5-phospho-1-deoxy-D-ribulos-1-ylimino)methylamino]-1-(5-phospho-beta-D-ribosyl)imidazole-4-carboxamide + L-glutamine = D-erythro-1-(imidazol-4-yl)glycerol 3-phosphate + 5-amino-1-(5-phospho-beta-D-ribosyl)imidazole-4-carboxamide + L-glutamate + H(+) [RHEA:24793]
  L-glutamine + H2O = L-glutamate + NH4(+) [RHEA:15889]
Step 6 of 9: imidazoleglycerol-phosphate dehydratase (EC 4.2.1.19); histidinol-phosphatase (EC 3.1.3.15). Genes: hisB (SAMN02745132_01250, A0A1T4UAU2)
  D-erythro-1-(imidazol-4-yl)glycerol 3-phosphate = 3-(imidazol-4-yl)-2-oxopropyl phosphate + H2O [RHEA:11040]
  L-histidinol phosphate + H2O = L-histidinol + phosphate [RHEA:14465]
Step 7 of 9: histidinol-phosphate transaminase (EC 2.6.1.9). Genes: hisC (SAMN02745132_01251, A0A1T4UAV6)
  L-histidinol phosphate + 2-oxoglutarate = 3-(imidazol-4-yl)-2-oxopropyl phosphate + L-glutamate [RHEA:23744]
Step 9 of 9: histidinol dehydrogenase (EC 1.1.1.23). Genes: hisD (SAMN02745132_01252, A0A1T4UB40)
  L-histidinol + 2 NAD(+) + H2O = L-histidine + 2 NADH + 3 H(+) [RHEA:20641]

Pathway: L-histidine biosynthesis (amino-acid biosynthesis) in Enterovibrio nigricans DSM 22720.
